# Propanoate metabolism - Spiroplasma sp. NBRC 100390
KEGG pathway sprn00640
Organism: Spiroplasma sp. NBRC 100390 (Prokaryotes > Bacteria > Mycoplasmatota > Spiroplasma)
Projected from a reference pathway through KEGG orthologs, so not all of it need apply to this organism.
Class: Metabolism > Carbohydrate metabolism

[Reactions]
Propanoyl phosphate <=> Propanoyl-CoA. Propanoyl-CoA + Orthophosphate <=> Propanoyl phosphate + CoA (R00921, EC 2.3.1.8). Catalysed by phosphate acetyltransferase: pta (S100390_v1c08370).
2-Oxobutanoate <=> Propanoyl-CoA. 2-Oxobutanoate + CoA <=> Propanoyl-CoA + Formate (R06987, EC 2.3.1.54). Catalysed by formate C-acetyltransferase: pflD (S100390_v1c03180).
Enzyme N6-(dihydrolipoyl)lysine => Enzyme N6-(lipoyl)lysine. Enzyme N6-(dihydrolipoyl)lysine + NAD+ <=> Enzyme N6-(lipoyl)lysine + NADH + H+ (R07618, EC 1.8.1.4). Catalysed by dihydrolipoyl dehydrogenase: pdhD (S100390_v1c02780).
Propanoate <=> Propanoyl phosphate. ATP + Propanoate <=> ADP + Propanoyl phosphate (R01353, EC 2.7.2.1). Catalysed by acetate kinase: ackA (S100390_v1c08360).
2-Hydroxybutanoic acid <=> 2-Oxobutanoate. 2-Hydroxybutanoic acid + NAD+ <=> 2-Oxobutanoate + NADH + H+ (R01000, EC 1.1.1.27). Catalysed by L-lactate dehydrogenase: ldh (S100390_v1c04110).
